Regulon: Bostr.10273s0385 targets
Species: Boechera stricta
Database: PlantRegMap
Method: promoter scan with the factor's binding motif, no further support

Genes with the motif in their promoter (231):
Bostr.0556s0173, Bostr.0556s0229, Bostr.0556s0236, Bostr.0556s0299, Bostr.0556s0343, Bostr.0556s0555, Bostr.0556s0795, Bostr.0568s0247, Bostr.0568s0254, Bostr.0568s0285, Bostr.0568s0502, Bostr.0568s0505, Bostr.0568s0516, Bostr.0597s0061, Bostr.0597s0062, Bostr.0597s0199, Bostr.0697s0086, Bostr.10040s0125, Bostr.10040s0128, Bostr.10040s0134, Bostr.10040s0156, Bostr.10040s0286, Bostr.10089s0023, Bostr.10199s0023, Bostr.10199s0079,
Bostr.10273s0010, Bostr.10273s0287, Bostr.10273s0394, Bostr.1040s0083, Bostr.10689s0054, Bostr.10689s0086, Bostr.10689s0117, Bostr.12302s0159, Bostr.12659s0090, Bostr.12659s0163, Bostr.12659s0213, Bostr.12659s0310, Bostr.13083s0054, Bostr.13129s0046, Bostr.13129s0178, Bostr.13129s0179, Bostr.13129s0487, Bostr.13129s0488, Bostr.13158s0135, Bostr.13175s0016, Bostr.13208s0026, Bostr.13404s0084, Bostr.13671s0047, Bostr.13671s0241, Bostr.13671s0386,
Bostr.13671s0443, Bostr.13671s0452, Bostr.13671s0473, Bostr.13790s0001, Bostr.1460s0131, Bostr.1460s0190, Bostr.15654s0039, Bostr.15697s0132, Bostr.15697s0180, Bostr.15697s0204, Bostr.15697s0361, Bostr.15774s0046, Bostr.15774s0084, Bostr.15774s0110, Bostr.15774s0130, Bostr.16335s0019, Bostr.16335s0053, Bostr.17584s0013, Bostr.18351s0002, Bostr.18351s0218, Bostr.18351s0443, Bostr.18473s0035, Bostr.18473s0135, Bostr.18473s0330, Bostr.18473s0388,
Bostr.19424s0066, Bostr.19424s0169, Bostr.19424s0436, Bostr.19424s0567, Bostr.19424s0610, Bostr.19424s0612, Bostr.19424s0613, Bostr.19424s0628, Bostr.19424s0710, Bostr.19424s1154, Bostr.20055s0008, Bostr.20129s0066, Bostr.20129s0067, Bostr.20129s0232, Bostr.20129s0349, Bostr.2021s0098, Bostr.20505s0025, Bostr.20505s0026, Bostr.20505s0159, Bostr.20903s0152, Bostr.20903s0209, Bostr.2128s0004, Bostr.2128s0085, Bostr.2128s0110, Bostr.22157s0109,
Bostr.22157s0124, Bostr.22252s0128, Bostr.22252s0159, Bostr.22252s0199, Bostr.22252s0324, Bostr.23151s0002, Bostr.23794s0054, Bostr.23794s0056, Bostr.23794s0376, Bostr.23794s0407, Bostr.23794s0570, Bostr.23794s0609, Bostr.23794s0610, Bostr.23794s0703, Bostr.23794s0762, Bostr.2392s0007, Bostr.24340s0018, Bostr.24513s0186, Bostr.25219s0079, Bostr.25219s0447, Bostr.25219s0501, Bostr.25301s0002, Bostr.25463s0006, Bostr.25463s0229, Bostr.25463s0366,
Bostr.25542s0132, Bostr.25542s0221, Bostr.25542s0239, Bostr.2570s0086, Bostr.2570s0112, Bostr.2570s0124, Bostr.2570s0337, Bostr.25993s0029, Bostr.25993s0196, Bostr.25993s0282, Bostr.25993s0335, Bostr.25993s0384, Bostr.25993s0418, Bostr.25993s0512, Bostr.25993s0585, Bostr.2618s0039, Bostr.26326s0169, Bostr.26527s0023, Bostr.26527s0081, Bostr.26527s0397, Bostr.26675s0107, Bostr.26675s0121, Bostr.26675s0210, Bostr.26675s0225, Bostr.26833s0292,
Bostr.26833s0354, Bostr.26833s0412, Bostr.26833s0492, Bostr.26833s0635, Bostr.26833s0642, Bostr.26959s0027, Bostr.26959s0028, Bostr.26959s0092, Bostr.26959s0175, Bostr.26959s0260, Bostr.26959s0307, Bostr.27991s0050, Bostr.27991s0081, Bostr.27991s0138, Bostr.28243s0009, Bostr.28574s0001, Bostr.28625s0081, Bostr.28625s0113, Bostr.28625s0266, Bostr.2902s0356, Bostr.29044s0057, Bostr.29223s0214, Bostr.29344s0008, Bostr.29514s0016, Bostr.29514s0057,
Bostr.29827s0051, Bostr.29827s0177, Bostr.2983s0066, Bostr.30057s0094, Bostr.30275s0004, Bostr.30275s0100, Bostr.3125s0001, Bostr.3148s0135, Bostr.3148s0271, Bostr.3288s0209, Bostr.3359s0144, Bostr.3877s0049, Bostr.5022s0063, Bostr.5224s0027, Bostr.5325s0045, Bostr.5325s0080, Bostr.5325s0099, Bostr.6251s0044, Bostr.6251s0045, Bostr.6251s0145, Bostr.6251s0156, Bostr.6758s0027, Bostr.6864s0065, Bostr.6864s0254, Bostr.7128s0170,
Bostr.7128s0310, Bostr.7128s0431, Bostr.7128s0677, Bostr.7128s0701, Bostr.7200s0034, Bostr.7200s0036, Bostr.7200s0074, Bostr.7200s0077, Bostr.7200s0093, Bostr.7200s0129, Bostr.7365s0013, Bostr.7365s0033, Bostr.7365s0037, Bostr.7867s0010, Bostr.7867s0039, Bostr.7867s0244, Bostr.7867s0438, Bostr.7867s0537, Bostr.7867s0538, Bostr.7867s0716, Bostr.7867s0741, Bostr.7867s0748, Bostr.7867s0773, Bostr.7867s0842, Bostr.7867s0860,
Bostr.7867s1007, Bostr.7867s1224, Bostr.7867s1431, Bostr.7867s1532, Bostr.7903s0028, Bostr.7903s0089
